One subsystem of Lelliottia_amnigena_S16_bc16__testmultiplegenomes_RAST_fbamodel_SEED_model (TheMEMOLab/SalmonMicrobialGenomeAtlas_SMGA), a genome-scale metabolic model of Lelliottia amnigena: 75 reactions and 52 genes.
The model file names no subsystems; reactions are grouped by the subsystem or pathway that their identifiers have in BiGG, VMH, KEGG or MetaCyc, so a group may be only a fragment of its pathway.

1. ATP:CMP phosphotransferase, EC 2.7.4.14, 2.7.4.25
   ATP + CMP + H+ <=> ADP + CDP  (cytosol_0)
   Genes: Lelliottia_amnigena_S16_bc16__testmultiplegenomes.RAST.CDS.876

2. CDP phosphohydrolase, EC 3.6.1.5, 3.6.1.6
   H2O + CDP => Phosphate + CMP + 2 H+  (cytosol_0)
   Genes: Lelliottia_amnigena_S16_bc16__testmultiplegenomes.RAST.CDS.2251

3. 2'-Deoxycytidine diphosphate:oxidized-thioredoxin 2'-oxidoreductase, EC 1.17.4.1
   CDP + trdrd => H2O + dCDP + trdox  (cytosol_0)
   Genes: (Lelliottia_amnigena_S16_bc16__testmultiplegenomes.RAST.CDS.3518 and Lelliottia_amnigena_S16_bc16__testmultiplegenomes.RAST.CDS.3517 and Lelliottia_amnigena_S16_bc16__testmultiplegenomes.RAST.CDS.3516) or (Lelliottia_amnigena_S16_bc16__testmultiplegenomes.RAST.CDS.3961 or Lelliottia_amnigena_S16_bc16__testmultiplegenomes.RAST.CDS.3960) or (Lelliottia_amnigena_S16_bc16__testmultiplegenomes.RAST.CDS.3963 or Lelliottia_amnigena_S16_bc16__testmultiplegenomes.RAST.CDS.3962)

4. ATP dCDP phosphotransferase, EC 2.7.4.6
   ATP + dCDP <=> ADP + dCTP  (cytosol_0)
   Genes: Lelliottia_amnigena_S16_bc16__testmultiplegenomes.RAST.CDS.3735

5. dCTP:cytidine 5'-phosphotransferase, EC 2.7.1.48
   dCTP + Cytidine <=> CMP + H+ + dCDP  (cytosol_0)
   Genes: Lelliottia_amnigena_S16_bc16__testmultiplegenomes.RAST.CDS.4134

6. ATP dCMP phosphotransferase, EC 2.7.4.14, 2.7.4.25
   ATP + H+ + dCMP <=> ADP + dCDP  (cytosol_0)
   Genes: Lelliottia_amnigena_S16_bc16__testmultiplegenomes.RAST.CDS.876

7. dCTP:uridine 5'-phosphotransferase, EC 2.7.1.48
   Uridine + dCTP <=> H+ + UMP + dCDP  (cytosol_0)
   Genes: Lelliottia_amnigena_S16_bc16__testmultiplegenomes.RAST.CDS.4134

8. dATP:uridine 5'-phosphotransferase, EC 2.7.1.48
   dATP + Uridine <=> H+ + UMP + dADP  (cytosol_0)
   Genes: Lelliottia_amnigena_S16_bc16__testmultiplegenomes.RAST.CDS.4134

9. Uridine 5'-monophosphate phosphohydrolase, EC 3.1.3.5
   H2O + UMP => Phosphate + Uridine  (cytosol_0)
   Genes: (Lelliottia_amnigena_S16_bc16__testmultiplegenomes.RAST.CDS.3450 or Lelliottia_amnigena_S16_bc16__testmultiplegenomes.RAST.CDS.3758 or Lelliottia_amnigena_S16_bc16__testmultiplegenomes.RAST.CDS.3757 or Lelliottia_amnigena_S16_bc16__testmultiplegenomes.RAST.CDS.2565) or (Lelliottia_amnigena_S16_bc16__testmultiplegenomes.RAST.CDS.905 or Lelliottia_amnigena_S16_bc16__testmultiplegenomes.RAST.CDS.1368 or Lelliottia_amnigena_S16_bc16__testmultiplegenomes.RAST.CDS.904) or Lelliottia_amnigena_S16_bc16__testmultiplegenomes.RAST.CDS.3450

10. dTTP:uridine 5'-phosphotransferase, EC 2.7.1.48
   Uridine + TTP => H+ + UMP + dTDP  (cytosol_0)
   Genes: Lelliottia_amnigena_S16_bc16__testmultiplegenomes.RAST.CDS.4134

11. dGTP:uridine 5'-phosphotransferase, EC 2.7.1.48
   dGTP + Uridine <=> H+ + UMP + dGDP  (cytosol_0)
   Genes: Lelliottia_amnigena_S16_bc16__testmultiplegenomes.RAST.CDS.4134

12. ATP UMP phosphotransferase, EC 2.7.4.14, 2.7.4.22, 2.7.4.4
   ATP + H+ + UMP <=> ADP + UDP  (cytosol_0)
   Genes: Lelliottia_amnigena_S16_bc16__testmultiplegenomes.RAST.CDS.1597

13. dUTP:uridine 5'-phosphotransferase, EC 2.7.1.48
   Uridine + dUTP <=> H+ + UMP + dUDP  (cytosol_0)
   Genes: Lelliottia_amnigena_S16_bc16__testmultiplegenomes.RAST.CDS.4134

14. ITP:uridine 5'-phosphotransferase, EC 2.7.1.48
   ITP + Uridine <=> H+ + IDP + UMP  (cytosol_0)
   Genes: Lelliottia_amnigena_S16_bc16__testmultiplegenomes.RAST.CDS.4134

15. ITP:cytidine 5'-phosphotransferase, EC 2.7.1.48
   ITP + Cytidine <=> CMP + H+ + IDP  (cytosol_0)
   Genes: Lelliottia_amnigena_S16_bc16__testmultiplegenomes.RAST.CDS.4134

16. dUTP:cytidine 5'-phosphotransferase, EC 2.7.1.48
   dUTP + Cytidine <=> CMP + H+ + dUDP  (cytosol_0)
   Genes: Lelliottia_amnigena_S16_bc16__testmultiplegenomes.RAST.CDS.4134

17. ATP dUDP phosphotransferase, EC 2.7.4.6
   ATP + dUDP <=> ADP + dUTP  (cytosol_0)
   Genes: Lelliottia_amnigena_S16_bc16__testmultiplegenomes.RAST.CDS.3735

18. dUTP nucleotidohydrolase, EC 3.6.1.19, 3.6.1.23
   H2O + dUTP => PPi + 2 H+ + dUMP  (cytosol_0)
   Genes: Lelliottia_amnigena_S16_bc16__testmultiplegenomes.RAST.CDS.2276

19. ATP dUMP phosphotransferase, EC 2.7.4.4, 2.7.4.9
   ATP + H+ + dUMP <=> ADP + dUDP  (cytosol_0)
   Genes: Lelliottia_amnigena_S16_bc16__testmultiplegenomes.RAST.CDS.665

20. 2 Deoxyuridine 5 monophosphate phosphohydrolase, EC 3.1.3.5
   H2O + dUMP => Phosphate + Deoxyuridine  (cytosol_0)
   Genes: Lelliottia_amnigena_S16_bc16__testmultiplegenomes.RAST.CDS.3450 or Lelliottia_amnigena_S16_bc16__testmultiplegenomes.RAST.CDS.3450 or (Lelliottia_amnigena_S16_bc16__testmultiplegenomes.RAST.CDS.1368 or Lelliottia_amnigena_S16_bc16__testmultiplegenomes.RAST.CDS.904 or Lelliottia_amnigena_S16_bc16__testmultiplegenomes.RAST.CDS.905) or (Lelliottia_amnigena_S16_bc16__testmultiplegenomes.RAST.CDS.3757 or Lelliottia_amnigena_S16_bc16__testmultiplegenomes.RAST.CDS.3450 or Lelliottia_amnigena_S16_bc16__testmultiplegenomes.RAST.CDS.3758 or Lelliottia_amnigena_S16_bc16__testmultiplegenomes.RAST.CDS.2565)

21. ATP:deoxyuridine 5'-phosphotransferase, EC 2.7.1.21
   ATP + Deoxyuridine => ADP + H+ + dUMP  (cytosol_0)
   Genes: Lelliottia_amnigena_S16_bc16__testmultiplegenomes.RAST.CDS.4588

22. 5,10-Methylenetetrahydrofolate:dUMP C-methyltransferase, EC 2.1.1.45
   5-10-Methylenetetrahydrofolate + dUMP => dTMP + Dihydrofolate  (cytosol_0)
   Genes: Lelliottia_amnigena_S16_bc16__testmultiplegenomes.RAST.CDS.3386

23. Thymidylate 5'-phosphohydrolase, EC 3.1.3.35, 3.1.3.5
   H2O + dTMP => Phosphate + Thymidine  (cytosol_0)
   Genes: (Lelliottia_amnigena_S16_bc16__testmultiplegenomes.RAST.CDS.3450 or Lelliottia_amnigena_S16_bc16__testmultiplegenomes.RAST.CDS.3758 or Lelliottia_amnigena_S16_bc16__testmultiplegenomes.RAST.CDS.3757 or Lelliottia_amnigena_S16_bc16__testmultiplegenomes.RAST.CDS.2565) or (Lelliottia_amnigena_S16_bc16__testmultiplegenomes.RAST.CDS.1368 or Lelliottia_amnigena_S16_bc16__testmultiplegenomes.RAST.CDS.904 or Lelliottia_amnigena_S16_bc16__testmultiplegenomes.RAST.CDS.905) or Lelliottia_amnigena_S16_bc16__testmultiplegenomes.RAST.CDS.3450

24. thymidine phosphate deoxy alpha D ribosyltransferase, EC 2.4.2.2, 2.4.2.4
   Phosphate + Thymidine <=> Thymine + deoxyribose-1-phosphate  (cytosol_0)
   Genes: Lelliottia_amnigena_S16_bc16__testmultiplegenomes.RAST.CDS.1778

25. deoxyuridine:orthophosphate 2-deoxy-D-ribosyltransferase, EC 2.4.2.1, 2.4.2.23, 2.4.2.3
   Phosphate + Deoxyuridine <=> Uracil + deoxyribose-1-phosphate  (cytosol_0)
   Genes: Lelliottia_amnigena_S16_bc16__testmultiplegenomes.RAST.CDS.1775

26. UMP diphosphate phospho alpha D ribosyltransferase, EC 2.4.2.9
   Uracil + PRPP => PPi + H+ + UMP  (cytosol_0)
   Genes: Lelliottia_amnigena_S16_bc16__testmultiplegenomes.RAST.CDS.3763

27. Uridine ribohydrolase, EC 3.2.2.3, 3.2.2.8
   H2O + Uridine <=> Uracil + D-Ribose  (cytosol_0)
   Genes: Lelliottia_amnigena_S16_bc16__testmultiplegenomes.RAST.CDS.1150

28. Uridine phosphate alpha D ribosyltransferase, EC 2.4.2.2, 2.4.2.3
   Phosphate + Uridine <=> Uracil + Ribose 1-phosphate  (cytosol_0)
   Genes: Lelliottia_amnigena_S16_bc16__testmultiplegenomes.RAST.CDS.2611

29. uracil FMNH2 oxygen oxidoreductase uracil hydroxylating ring opening, EC 1.14.99.46
   O2 + Uracil + FMNH2 => FMN + (2Z)-3-(carbamoylamino)prop-2-eneperoxoic acid  (cytosol_0)
   Genes: Lelliottia_amnigena_S16_bc16__testmultiplegenomes.RAST.CDS.757 or Lelliottia_amnigena_S16_bc16__testmultiplegenomes.RAST.CDS.756

30. (Z)-3-ureidoacrylate-peracid amidohydrolase, EC 3.5.1.-, 3.5.1.110
   H2O + (2Z)-3-(carbamoylamino)prop-2-eneperoxoic acid <=> H+ + Carbamate + (2Z)-3-aminoprop-2-eneperoxoic acid  (cytosol_0)
   Genes: Lelliottia_amnigena_S16_bc16__testmultiplegenomes.RAST.CDS.759 or Lelliottia_amnigena_S16_bc16__testmultiplegenomes.RAST.CDS.758

31. Ureidoacrylate amidohydrolase, EC 3.5.1.110
   H2O + (2Z)-3-(carbamoylamino)prop-2-enoate <=> H+ + Carbamate + (2Z)-3-aminoprop-2-enoate  (cytosol_0)
   Genes: Lelliottia_amnigena_S16_bc16__testmultiplegenomes.RAST.CDS.758 or Lelliottia_amnigena_S16_bc16__testmultiplegenomes.RAST.CDS.759

32. R09983, EC 3.5.1.-
   H2O + H+ + (2Z)-3-aminoprop-2-enoate => NH3 + 3-Oxopropanoate  (cytosol_0)
   Genes: Lelliottia_amnigena_S16_bc16__testmultiplegenomes.RAST.CDS.761

33. 3 hydroxypropionate NADP plus oxidoreductase, EC 1.1.1.-, 1.1.1.298
   NADP + Hydracrylic acid <=> NADPH + H+ + 3-Oxopropanoate  (cytosol_0)
   Genes: (Lelliottia_amnigena_S16_bc16__testmultiplegenomes.RAST.CDS.763 or Lelliottia_amnigena_S16_bc16__testmultiplegenomes.RAST.CDS.762) or Lelliottia_amnigena_S16_bc16__testmultiplegenomes.RAST.CDS.150

34. Cytidine ribohydrolase, EC 3.2.2.3, 3.2.2.8
   H2O + Cytidine <=> D-Ribose + Cytosine  (cytosol_0)
   Genes: Lelliottia_amnigena_S16_bc16__testmultiplegenomes.RAST.CDS.1150

35. Cytosine aminohydrolase, EC 3.5.4.1
   H2O + H+ + Cytosine => NH3 + Uracil  (cytosol_0)
   Genes: Lelliottia_amnigena_S16_bc16__testmultiplegenomes.RAST.CDS.2809

36. Cytidine 5 monophosphate phosphoribohydrolase, EC 3.2.2.10
   H2O + CMP <=> ribose-5-phosphate + Cytosine  (cytosol_0)
   Genes: Lelliottia_amnigena_S16_bc16__testmultiplegenomes.RAST.CDS.3413

37. ATP:thymidine 5'-phosphotransferase, EC 2.7.1.21
   ATP + Thymidine => ADP + H+ + dTMP  (cytosol_0)
   Genes: Lelliottia_amnigena_S16_bc16__testmultiplegenomes.RAST.CDS.4588

38. ATP:dTMP phosphotransferase, EC 2.7.4.12, 2.7.4.13, 2.7.4.9
   ATP + H+ + dTMP <=> ADP + dTDP  (cytosol_0)
   Genes: Lelliottia_amnigena_S16_bc16__testmultiplegenomes.RAST.CDS.665

39. ATP dTDP phosphotransferase, EC 2.7.4.6
   ATP + dTDP <=> ADP + TTP  (cytosol_0)
   Genes: Lelliottia_amnigena_S16_bc16__testmultiplegenomes.RAST.CDS.3735

40. dTTP:cytidine 5'-phosphotransferase, EC 2.7.1.48
   TTP + Cytidine => CMP + H+ + dTDP  (cytosol_0)
   Genes: Lelliottia_amnigena_S16_bc16__testmultiplegenomes.RAST.CDS.4134

41. dGTP:cytidine 5'-phosphotransferase, EC 2.7.1.48
   dGTP + Cytidine <=> CMP + H+ + dGDP  (cytosol_0)
   Genes: Lelliottia_amnigena_S16_bc16__testmultiplegenomes.RAST.CDS.4134

42. UTP:uridine 5'-phosphotransferase, EC 2.7.1.48
   UTP + Uridine => UDP + H+ + UMP  (cytosol_0)
   Genes: Lelliottia_amnigena_S16_bc16__testmultiplegenomes.RAST.CDS.4134

43. GTP:uridine 5'-phosphotransferase, EC 2.7.1.48
   GTP + Uridine => GDP + H+ + UMP  (cytosol_0)
   Genes: Lelliottia_amnigena_S16_bc16__testmultiplegenomes.RAST.CDS.4134

44. ATP:uridine 5'-phosphotransferase, EC 2.7.1.48
   ATP + Uridine => ADP + H+ + UMP  (cytosol_0)
   Genes: Lelliottia_amnigena_S16_bc16__testmultiplegenomes.RAST.CDS.4134

45. dATP:cytidine 5'-phosphotransferase, EC 2.7.1.48
   dATP + Cytidine <=> CMP + H+ + dADP  (cytosol_0)
   Genes: Lelliottia_amnigena_S16_bc16__testmultiplegenomes.RAST.CDS.4134

46. dCTP aminohydrolase, EC 3.5.4.13
   H2O + H+ + dCTP => NH3 + dUTP  (cytosol_0)
   Genes: Lelliottia_amnigena_S16_bc16__testmultiplegenomes.RAST.CDS.4135

47. NADPH oxidized thioredoxin oxidoreductase, EC 1.6.4.5, 1.8.1.9
   NADPH + H+ + trdox <=> NADP + trdrd  (cytosol_0)
   Genes: Lelliottia_amnigena_S16_bc16__testmultiplegenomes.RAST.CDS.896

48. 2 Deoxyuridine 5 triphosphate oxydized thioredoxin 2 oxidoreductase, EC 1.17.4.2
   CTP + trdrd => H2O + dCTP + trdox  (cytosol_0)
   Genes: Lelliottia_amnigena_S16_bc16__testmultiplegenomes.RAST.CDS.1901

49. 2 Deoxyuridine 5 triphosphate oxydized thioredoxin 2 oxidoreductase, EC 1.17.4.2
   UTP + trdrd => H2O + dUTP + trdox  (cytosol_0)
   Genes: Lelliottia_amnigena_S16_bc16__testmultiplegenomes.RAST.CDS.1901

50. 2 Deoxyuridine 5 diphosphate oxidized thioredoxin 2 oxidoreductase, EC 1.17.4.1
   UDP + trdrd => H2O + dUDP + trdox  (cytosol_0)
   Genes: (Lelliottia_amnigena_S16_bc16__testmultiplegenomes.RAST.CDS.3516 and Lelliottia_amnigena_S16_bc16__testmultiplegenomes.RAST.CDS.3517 and Lelliottia_amnigena_S16_bc16__testmultiplegenomes.RAST.CDS.3518) or (Lelliottia_amnigena_S16_bc16__testmultiplegenomes.RAST.CDS.3961 or Lelliottia_amnigena_S16_bc16__testmultiplegenomes.RAST.CDS.3960) or (Lelliottia_amnigena_S16_bc16__testmultiplegenomes.RAST.CDS.3962 or Lelliottia_amnigena_S16_bc16__testmultiplegenomes.RAST.CDS.3963)

51. ATP CDP phosphotransferase, EC 2.7.4.6
   ATP + CDP <=> ADP + CTP  (cytosol_0)
   Genes: Lelliottia_amnigena_S16_bc16__testmultiplegenomes.RAST.CDS.3735

52. CTP aminohydrolase, EC 3.5.4.13
   H2O + CTP + H+ => NH3 + UTP  (cytosol_0)
   Genes: Lelliottia_amnigena_S16_bc16__testmultiplegenomes.RAST.CDS.4135

53. Uridine triphosphate pyrophosphohydrolase, EC 3.6.1.19, 3.6.1.8
   H2O + UTP => PPi + 2 H+ + UMP  (cytosol_0)
   Genes: Lelliottia_amnigena_S16_bc16__testmultiplegenomes.RAST.CDS.3428

54. UTP L glutamine amido ligase ADP forming, EC 6.3.4.2
   H2O + ATP + L-Glutamine + UTP => ADP + Phosphate + L-Glutamate + CTP + 2 H+  (cytosol_0)
   Genes: Lelliottia_amnigena_S16_bc16__testmultiplegenomes.RAST.CDS.3429

55. CTP diphosphohydrolase diphosphate forming, EC 3.6.1.-, 3.6.1.65, 3.6.1.8
   H2O + CTP => PPi + CMP + 2 H+  (cytosol_0)
   Genes: Lelliottia_amnigena_S16_bc16__testmultiplegenomes.RAST.CDS.3428

56. UTP:ammonia ligase(ADP-forming), EC 6.3.4.2
   ATP + NH3 + UTP => ADP + Phosphate + CTP + 2 H+  (cytosol_0)
   Genes: Lelliottia_amnigena_S16_bc16__testmultiplegenomes.RAST.CDS.3429

57. UTP:cytidine 5'-phosphotransferase, EC 2.7.1.48
   UTP + Cytidine => UDP + CMP + H+  (cytosol_0)
   Genes: Lelliottia_amnigena_S16_bc16__testmultiplegenomes.RAST.CDS.4134

58. ATP UDP phosphotransferase, EC 2.7.4.6
   ATP + UDP <=> ADP + UTP  (cytosol_0)
   Genes: Lelliottia_amnigena_S16_bc16__testmultiplegenomes.RAST.CDS.3735

59. ATP 2 deoxy 5 hydroxymethylcytidine 5 diphosphate phosphotransferase, EC 2.7.4.6
   ATP + 2'-Deoxy-5-hydroxymethylcytidine-5'-diphosphate => ADP + 2'-Deoxy-5-hydroxymethylcytidine-5'-triphosphate  (cytosol_0)
   Genes: Lelliottia_amnigena_S16_bc16__testmultiplegenomes.RAST.CDS.3735

60. 2'-Deoxycytidine 5'-monophosphate phosphohydrolase, EC 3.1.3.-, 3.1.3.5
   H2O + dCMP => Phosphate + Deoxycytidine  (cytosol_0)
   Genes: Lelliottia_amnigena_S16_bc16__testmultiplegenomes.RAST.CDS.3450 or (Lelliottia_amnigena_S16_bc16__testmultiplegenomes.RAST.CDS.905 or Lelliottia_amnigena_S16_bc16__testmultiplegenomes.RAST.CDS.904 or Lelliottia_amnigena_S16_bc16__testmultiplegenomes.RAST.CDS.1368) or (Lelliottia_amnigena_S16_bc16__testmultiplegenomes.RAST.CDS.2565 or Lelliottia_amnigena_S16_bc16__testmultiplegenomes.RAST.CDS.3758 or Lelliottia_amnigena_S16_bc16__testmultiplegenomes.RAST.CDS.3450 or Lelliottia_amnigena_S16_bc16__testmultiplegenomes.RAST.CDS.3757)

61. Deoxycytidine aminohydrolase, EC 3.5.4.14, 3.5.4.5
   H2O + H+ + Deoxycytidine => NH3 + Deoxyuridine  (cytosol_0)
   Genes: Lelliottia_amnigena_S16_bc16__testmultiplegenomes.RAST.CDS.4032

62. UDP glucose glucophosphohydrolase, EC 3.6.1.45, 3.6.1.8, 3.6.1.9
   H2O + UDP-glucose => 2 H+ + Glucose-1-phosphate + UMP  (cytosol_0)
   Genes: Lelliottia_amnigena_S16_bc16__testmultiplegenomes.RAST.CDS.1368

63. Orotidine 5 phosphate diphosphate phospho alpha D ribosyl transferase, EC 2.4.2.10
   PRPP + Orotate => PPi + H+ + Orotidylic acid  (cytosol_0)
   Genes: Lelliottia_amnigena_S16_bc16__testmultiplegenomes.RAST.CDS.2278

64. orotidine 5 phosphate carboxy lyase UMP forming, EC 4.1.1.23
   H+ + Orotidylic acid => CO2 + UMP  (cytosol_0)
   Genes: Lelliottia_amnigena_S16_bc16__testmultiplegenomes.RAST.CDS.4705

65. (S)-Dihydroorotate amidohydrolase, EC 3.5.2.3
   H2O + S-Dihydroorotate <=> H+ + N-Carbamoyl-L-aspartate  (cytosol_0)
   Genes: Lelliottia_amnigena_S16_bc16__testmultiplegenomes.RAST.CDS.708

66. 2',3'-Cyclic CMP 3'-nucleotidohydrolase, EC 3.1.4.16
   H2O + 2',3'-Cyclic CMP => H+ + 3'-CMP  (cytosol_0)
   Genes: Lelliottia_amnigena_S16_bc16__testmultiplegenomes.RAST.CDS.1951

67. Cytidine-5'-monophosphate phosphohydrolase, EC 3.1.3.5, 3.1.3.91
   H2O + CMP => Phosphate + Cytidine  (cytosol_0)
   Genes: (Lelliottia_amnigena_S16_bc16__testmultiplegenomes.RAST.CDS.2565 or Lelliottia_amnigena_S16_bc16__testmultiplegenomes.RAST.CDS.3758 or Lelliottia_amnigena_S16_bc16__testmultiplegenomes.RAST.CDS.3450 or Lelliottia_amnigena_S16_bc16__testmultiplegenomes.RAST.CDS.3757) or (Lelliottia_amnigena_S16_bc16__testmultiplegenomes.RAST.CDS.1368 or Lelliottia_amnigena_S16_bc16__testmultiplegenomes.RAST.CDS.904 or Lelliottia_amnigena_S16_bc16__testmultiplegenomes.RAST.CDS.905) or Lelliottia_amnigena_S16_bc16__testmultiplegenomes.RAST.CDS.3450

68. GTP:cytidine 5'-phosphotransferase, EC 2.7.1.-, 2.7.1.48
   GTP + Cytidine => GDP + CMP + H+  (cytosol_0)
   Genes: Lelliottia_amnigena_S16_bc16__testmultiplegenomes.RAST.CDS.4134

69. ATP:cytidine 5'-phosphotransferase, EC 2.7.1.-, 2.7.1.213, 2.7.1.48
   ATP + Cytidine => ADP + CMP + H+  (cytosol_0)
   Genes: Lelliottia_amnigena_S16_bc16__testmultiplegenomes.RAST.CDS.4134

70. Cytidine aminohydrolase, EC 3.5.4.5
   H2O + H+ + Cytidine => NH3 + Uridine  (cytosol_0)
   Genes: Lelliottia_amnigena_S16_bc16__testmultiplegenomes.RAST.CDS.4032

71. 2',3'-Cyclic UMP 3'-nucleotidohydrolase, EC 3.1.4.16
   H2O + 2',3'-Cyclic UMP => H+ + 3'-UMP  (cytosol_0)
   Genes: Lelliottia_amnigena_S16_bc16__testmultiplegenomes.RAST.CDS.1951

72. 5-Methylcytosine aminohydrolase, EC 3.5.4.1
   H2O + H+ + 5-Methylcytosine => NH3 + Thymine  (cytosol_0)
   Genes: Lelliottia_amnigena_S16_bc16__testmultiplegenomes.RAST.CDS.2809

73. UDP phosphohydrolase, EC 3.6.1.5, 3.6.1.6
   H2O + UDP => Phosphate + 2 H+ + UMP  (cytosol_0)
   Genes: Lelliottia_amnigena_S16_bc16__testmultiplegenomes.RAST.CDS.2251

74. hydrogen carbonate L glutamine amido ligase ADP forming carbamate phosphorylating, EC 6.3.5.5
   H2O + 2 ATP + L-Glutamine + H2CO3 => 2 ADP + Phosphate + L-Glutamate + 2 H+ + Carbamoylphosphate  (cytosol_0)
   Genes: Lelliottia_amnigena_S16_bc16__testmultiplegenomes.RAST.CDS.1726 and Lelliottia_amnigena_S16_bc16__testmultiplegenomes.RAST.CDS.1727

75. Carbamoyl-phosphate:L-aspartate carbamoyltransferase, EC 2.1.3.2
   L-Aspartate + Carbamoylphosphate => Phosphate + H+ + N-Carbamoyl-L-aspartate  (cytosol_0)
   Genes: Lelliottia_amnigena_S16_bc16__testmultiplegenomes.RAST.CDS.1890 or Lelliottia_amnigena_S16_bc16__testmultiplegenomes.RAST.CDS.1891

Subsystem: Pyrimidine metabolism